Pathway: RNA polymerase - Martelella sp. AD-3
KEGG pathway maad03020
Organism: Martelella sp. AD-3 (Prokaryotes > Bacteria > Alphaproteobacteria > Martelella)
Genes are placed on KEGG's reference pathway by orthology. The organism may not use every step.
Class: Genetic Information Processing > Transcription

[Genes]
AZF01_13570: DNA-directed RNA polymerase subunit beta [K03043; EC 2.7.7.6]
AZF01_13565: DNA-directed RNA polymerase subunit beta' [K03046; EC 2.7.7.6]
AZF01_05665: DNA-directed RNA polymerase subunit alpha [K03040; EC 2.7.7.6]
AZF01_08515: DNA-directed RNA polymerase subunit omega [K03060; EC 2.7.7.6]
